A KEGG organism pathway
Organism: Chroicocephalus ridibundus (black-headed gull) (Eukaryotes > Animals > Birds > other Neoaves)
Genes are placed on KEGG's reference pathway by orthology. The organism may not use every step.
Only part of this genome's gene assignments is listed here.

Interactions and regulation (reference wiring, genes placed by orthology):
* SLC8A1/SLC8A3 is linked to Sodium cation and Calcium cation (relation type not given).
* Calcium cation is linked to PLCD1/PLCD4/PLCD3 and MCU (relation type not given).
* PLCD1/PLCD4/PLCD3 is linked to ITPR1/ITPR2 via D-myo-Inositol 1,4,5-trisphosphate.
* PLCD1/PLCD4/PLCD3 is linked to PRKCA/PRKCB via Diacylglycerol.
* ITPR1/ITPR2 is linked to Calcium cation (relation type not given).
* PRKCA/PRKCB is linked to Calcium cation (relation type not given).
* CHRM3 group (CHRM3, CHRM5, ADRB1, ADRB2, ADRB3, DRD1, HRH2, HTR4, HTR5A, HTR6, HTR7, ADORA2A, ADORA2B, DRD5, 134516263 [HRH2], 134518884 [HTR5], 134516612 [HTR7], 134517797 [DRD5], 134526574 [DRD5]) activates GNAS/GNAL.
* GNAS/GNAL activates ADCY1 group (ADCY1, ADCY2, ADCY3, ADCY7, ADCY8, ADCY9).
* ADCY1 group is linked to PRKACB via 3',5'-Cyclic AMP.
* PRKACB inhibits PLN by phosphorylation.
* PLN inhibits ATP2A1/ATP2A3/ATP2A2.
* ATP2A1/ATP2A3/ATP2A2 is linked to Calcium cation (relation type not given).
* ATP2B1 group (ATP2B1, ATP2B2, ATP2B4, 134509522 [ATP2B]) is linked to Calcium cation (relation type not given).
* STIM1/STIM2 activates ORAI2/134523020 [ORAI1].
* ORAI2/134523020 [ORAI1] is linked to Calcium cation (relation type not given).
* SLN inhibits ATP2A1/ATP2A3/ATP2A2.
* The complex of VDAC1/VDAC2/VDAC3 + PPIF + SLC25A4/SLC25A6/SLC25A5 is linked to Calcium cation (relation type not given).
* TNNC1/TNNC2 is linked to Calcium cation (relation type not given).
* CACNA1C group (CACNA1C, CACNA1D, CACNA1S, 134509549 [CACNA1F]) is linked to Calcium cation (relation type not given).
* CACNA1C group activates RYR2/RYR3.
* RYR2/RYR3 is linked to Calcium cation (relation type not given).
* CACNA1A/CACNA1B/CACNA1E is linked to Calcium cation (relation type not given).
* CACNA1G/CACNA1H/CACNA1I is linked to Calcium cation (relation type not given).
* CHRFAM7A group (CHRFAM7A, GRIN1, GRIN2A, GRIN2B, GRIN2C, GRIN3A, GRIN3B, P2RX1, P2RX3, P2RX4, P2RX5, P2RX6, P2RX7, 134508432 [CHRNA7], 134509638 [GRIN2D]) is linked to Calcium cation (relation type not given).
* PHKG1 group (PHKG1, PHKB, PHKA2, PHKA1) binds CALM3 group (CALM3, CALM2, CALM1, CALML4, 134511103 [CALM]).
* CALM3 group activates MYLK4 group (MYLK4, MYLK3, MYLK, MYLK2, 134524587 [MYLK]), PDE1C/PDE1A/PDE1B and ADCY1/ADCY3/ADCY8.
* CALM3 group is linked to Calcium cation (relation type not given).
* CALM3 group binds NOS1/NOS2/134509400 [NOS3].
* PPP3CA group (PPP3CA, PPP3CB, PPP3CC, PPP3R1) binds CALM3 group.
* PPP3CA group activates NFATC1/NFATC2/NFATC3 by dephosphorylation.
* CAMK1D group (CAMK1D, CAMK1, CAMK1G, CAMK2D, CAMK2G, CAMK2A, CAMK2B, CAMK4, 134526400 [CAMK4]) binds CALM3 group.
* EGF group (EGF, TGFA, PDGFA, PDGFB, PDGFD, PDGFC, FGF1, FGF2, FGF10, FGF6, FGF9, FGF3, FGF4, FGF20, FGF8, FGF7, FGF16, FGF18, FGF22, FGF17, FGF19, FGF23, VEGFA, VEGFC, VEGFD, NGF, HGF, MST1, GDNF) activates EGFR group (EGFR, ERBB2, ERBB3, ERBB4, PDGFRA, PDGFRB, FGFR1, FGFR2, FGFR3, FGFR4, FLT1, FLT4, KDR, NTRK1, NTRK2, NTRK3, MET, MST1R, RET, 134520334 [FLT1]).
* EGFR group activates PLCG1/PLCG2/134512293 [PLCG1].
* PLCG1/PLCG2/134512293 [PLCG1] is linked to ITPR1/ITPR2 via D-myo-Inositol 1,4,5-trisphosphate.
* PLCG1/PLCG2/134512293 [PLCG1] is linked to PRKCA/PRKCB via Diacylglycerol.
* F2R group (F2R, BDKRB1, BDKRB2, CHRM2, CHRM3, ADRA1A, ADRA1B, ADRA1D, HRH1, HTR2A, HTR2B, HTR2C, AGTR1, GRPR, CCKAR, CCKBR, CXCR4, EDNRA, EDNRB, NTSR1, TACR1, TACR2, TACR3, AVPR1A, AVPR1B, OXTR, PTGER3, PTGFR, TBXA2R, PTAFR, TRHR, CYSLTR1, CYSLTR2, GRM1, GRM5, 134520469 [EDNRB], 134513786 [LHCGR], 134522642 [TRHR]) activates GNA11/134508207 [GNAQ]/134508419 [GNA14].
* GNA11/134508207 [GNAQ]/134508419 [GNA14] activates PLCB1/PLCB4/PLCB2.
* PLCB1/PLCB4/PLCB2 is linked to ITPR1/ITPR2 via D-myo-Inositol 1,4,5-trisphosphate.
* PLCB1/PLCB4/PLCB2 is linked to PRKCA/PRKCB via Diacylglycerol.
* PLCE1 is linked to ITPR1/ITPR2 via D-myo-Inositol 1,4,5-trisphosphate.
* PLCE1 is linked to PRKCA/PRKCB via Diacylglycerol.
* PLCE1 is linked to 3',5'-Cyclic AMP (relation type not given).
* PLCZ1 is linked to ITPR1/ITPR2 via D-myo-Inositol 1,4,5-trisphosphate.
* PLCZ1 is linked to PRKCA/PRKCB via Diacylglycerol.
* CASQ2 binds the complex of TRDN + ASPH + RYR2/RYR3.
* PTK2B is linked to Calcium cation (relation type not given).
* 134516344 [CD38] is linked to RYR2/RYR3 via Cyclic ADP-ribose.
* 134516344 [CD38] is linked to ATP and NADH (relation type not given).
* 134516344 [CD38] is linked to TPCN1/TPCN2 via Nicotinic acid adenine dinucleotide phosphate.
* TPCN1/TPCN2 is linked to Calcium cation (relation type not given).
* SPHK1 is linked to Sphingosine 1-phosphate (relation type not given).
* 1-Phosphatidyl-1D-myo-inositol 3,5-bisphosphate is linked to TPCN1/TPCN2 and MCOLN1/MCOLN2 (relation type not given).
* MCOLN1/MCOLN2 is linked to Calcium cation (relation type not given).
* ITPKA/ITPKB is linked to Calcium cation (relation type not given).

Genes:
* ASPH (134512012): aspartate beta-hydroxylase [K00476; EC 1.14.11.16]
* PHKG1 (134518425): phosphorylase kinase gamma subunit [K00871; EC 2.7.11.19]
* MYLK4 (134511680): myosin-light-chain kinase [K00907; EC 2.7.11.18]
* MYLK3 (134515451): myosin-light-chain kinase [K00907; EC 2.7.11.18]
* MYLK (134518922): myosin-light-chain kinase [K00907; EC 2.7.11.18]
* MYLK2 (134522612): myosin-light-chain kinase [K00907; EC 2.7.11.18]
* 134524587: myosin-light-chain kinase [K00907; EC 2.7.11.18]
* ITPKA (134509150): 1D-myo-inositol-triphosphate 3-kinase [K00911; EC 2.7.1.127]
* ITPKB (134512640): 1D-myo-inositol-triphosphate 3-kinase [K00911; EC 2.7.1.127]
* 134512293: phosphatidylinositol phospholipase C, gamma-1 [K01116; EC 3.1.4.11]
* PLCG1 (134522622): phosphatidylinositol phospholipase C, gamma-1 [K01116; EC 3.1.4.11]
* 134516344: ADP-ribosyl cyclase\/cyclic ADP-ribose hydrolase 1-like [K01242; EC 3.2.2.6, 2.4.99.20]
* CALM3 (134507693): calmodulin [K02183]
* 134511103: calmodulin [K02183]
* CALM2 (134512847): calmodulin [K02183]
* CALM1 (134514243): calmodulin [K02183]
* CALML4 (134520767): calmodulin [K02183]
* NGF (134525631): nerve growth factor, beta [K02582]
* PRKCA (134523572): classical protein kinase C alpha type [K02677; EC 2.7.11.13]
* NTRK1 (134525985): neurotrophic tyrosine kinase receptor type 1 [K03176; EC 2.7.10.1]
* F2R (134508448): proteinase-activated receptor 1 [K03914]
* BDKRB1 (134515071): B1 bradykinin receptor [K03915]
* BDKRB2 (134515070): B2 bradykinin receptor isoform X1 [K03916]
* CHRM2 (134508283): muscarinic acetylcholine receptor M2 isoform X1 [K04130]
* CHRM3 (134513839): muscarinic acetylcholine receptor M3 isoform X1 [K04131]
* CHRM5 (134515443): muscarinic acetylcholine receptor M5 [K04133]
* ADRA1A (134526667): alpha-1A adrenergic receptor [K04135]
* ADRA1B (134522065): alpha-1B adrenergic receptor [K04136]
* ADRA1D (134516448): alpha-1D adrenergic receptor [K04137]
* ADRB1 (134517411): beta-1 adrenergic receptor isoform X1 [K04141]
* ADRB2 (134522179): beta-2 adrenergic receptor isoform X1 [K04142]
* ADRB3 (134526640): beta-3 adrenergic receptor [K04143]
* DRD1 (134521796): D(1A) dopamine receptor [K04144]
* HRH1 (134521638): histamine H1 receptor [K04149]
* 134516263: histamine receptor H2 [K04150]
* HRH2 (134521843): histamine H2 receptor [K04150]
* HTR2A (134515460): 5-hydroxytryptamine receptor 2A [K04157]
* HTR2B (134517075): 5-hydroxytryptamine receptor 2B isoform X1 [K04157]
* HTR2C (134520529): 5-hydroxytryptamine receptor 2C isoform X1 [K04157]
* HTR4 (134521773): 5-hydroxytryptamine receptor 4 isoform X1 [K04160]
* HTR5A (134511054): 5-hydroxytryptamine receptor 5A [K04161]
* 134518884: 5-hydroxytryptamine receptor 5 [K04161]
* HTR6 (134523997): 5-hydroxytryptamine receptor 6 [K04162]
* 134516612: 5-hydroxytryptamine receptor 7 [K04163]
* HTR7 (134517754): 5-hydroxytryptamine receptor 7 isoform X1 [K04163]
* AGTR1 (134517716): type-1 angiotensin II receptor [K04166]
* GRPR (134523251): gastrin-releasing peptide receptor [K04169]
* CXCR4 (134518449): (RefSeq) C-X-C chemokine receptor type 4 [K04189]
* CCKAR (134516712): cholecystokinin receptor type A [K04194]
* CCKBR (134516084): gastrin/cholecystokinin type B receptor isoform X1 [K04195]
* EDNRA (134516251): endothelin-1 receptor [K04197]
* EDNRB (134516122): endothelin receptor type B [K04198]
* 134520469: endothelin receptor type B [K04198]
* NTSR1 (134522523): neurotensin receptor type 1 [K04211]
* TACR1 (134526570): substance-P receptor isoform X1 [K04222]
* TACR2 (134517316): LOW QUALITY PROTEIN: substance-K receptor [K04223]
* TACR3 (134516212): neuromedin-K receptor isoform X1 [K04224]
* AVPR1A (134510137): vasopressin V1a receptor isoform X1 [K04226]
* AVPR1B (134525614): vasopressin V1b receptor [K04227]
* OXTR (134521642): oxytocin receptor [K04229]
* 134513786: lutropin-choriogonadotropic hormone receptor [K04248]
* PTGER3 (134519956): prostaglandin E2 receptor EP3 subtype [K04260]
* PTGFR (134520014): prostaglandin F2-alpha receptor isoform X1 [K04262]
* TBXA2R (134526379): thromboxane A2 receptor [K04264]
* ADORA2A (134522916): adenosine receptor A2a [K04266]
* ADORA2B (134518524): adenosine receptor A2b [K04267]
* PTAFR (134525358): platelet-activating factor receptor [K04279]
* TRHR (134510815): thyrotropin-releasing hormone receptor isoform X1 [K04282]
* 134522642: thyrotropin-releasing hormone receptor [K04282]
* CYSLTR1 (134521153): cysteinyl leukotriene receptor 1 [K04322]
* CYSLTR2 (134515345): cysteinyl leukotriene receptor 2 [K04323]
* CACNA1A (134507967): voltage-dependent calcium channel P/Q type alpha-1A [K04344]
* PRKACB (134520233): protein kinase A [K04345; EC 2.7.11.11]
* PPP3CA (134516012): serine/threonine-protein phosphatase 2B catalytic subunit [K04348; EC 3.1.3.16]
* PPP3CB (134517428): serine/threonine-protein phosphatase 2B catalytic subunit [K04348; EC 3.1.3.16]
* PPP3CC (134526538): serine/threonine-protein phosphatase 2B catalytic subunit [K04348; EC 3.1.3.16]
* EGF (134516460): epidermal growth factor [K04357]
* FGF10 (134508842): fibroblast growth factor [K04358]
* FGF6 (134510021): fibroblast growth factor [K04358]
* FGF9 (134513957): fibroblast growth factor [K04358]
* FGF3 (134515013): fibroblast growth factor [K04358]
* FGF4 (134515113): fibroblast growth factor [K04358]
* FGF20 (134516667): fibroblast growth factor [K04358]
* FGF8 (134517352): fibroblast growth factor [K04358]
* FGF7 (134520736): fibroblast growth factor [K04358]
* FGF16 (134520745): fibroblast growth factor [K04358]
* FGF18 (134521960): fibroblast growth factor [K04358]
* FGF22 (134526481): fibroblast growth factor [K04358]
* FGF17 (134526742): fibroblast growth factor [K04358]
* PDGFA (134519278): platelet-derived growth factor subunit A [K04359]
* NTRK2 (134509016): neurotrophic tyrosine kinase receptor type 2 [K04360; EC 2.7.10.1]
* EGFR (134511534): epidermal growth factor receptor [K04361; EC 2.7.10.1]
* FGFR1 (134526559): (RefSeq) fibroblast growth factor receptor 1 isoform X1 [K04362; EC 2.7.10.1]
* PDGFRA (134516356): (RefSeq) platelet-derived growth factor receptor alpha [K04363; EC 2.7.10.1]
* NFATC1 (134511574): nuclear factor of activated T-cells, cytoplasmic 1 [K04446]
* CAMK2D (134516303): calcium/calmodulin-dependent protein kinase (CaM kinase) II [K04515; EC 2.7.11.17]
* CAMK2G (134517615): calcium/calmodulin-dependent protein kinase (CaM kinase) II [K04515; EC 2.7.11.17]
* CAMK2A (134522162): calcium/calmodulin-dependent protein kinase (CaM kinase) II [K04515; EC 2.7.11.17]
* CAMK2B (134526708): calcium/calmodulin-dependent protein kinase (CaM kinase) II [K04515; EC 2.7.11.17]
* GRM1 (134513113): metabotropic glutamate receptor 1 isoform X1 [K04603]
* GRM5 (134511376): metabotropic glutamate receptor 5 isoform X1 [K04604]
* GNAS (134522247): guanine nucleotide-binding protein G(s) subunit alpha [K04632]
* GNAL (134511869): guanine nucleotide-binding protein G(olf) subunit alpha [K04633]
* 134508207: guanine nucleotide-binding protein G(q) subunit alpha [K04634]
* GNA11 (134526176): guanine nucleotide-binding protein subunit alpha-11 [K04635]
* 134508419: guanine nucleotide-binding protein subunit alpha-14 isoform X1 [K04636]
* SPHK1 (134523446): sphingosine kinase [K04718; EC 2.7.1.91]
* 134508432: nicotinic acetylcholine receptor alpha-7 [K04809]
* CHRFAM7A (134520841): CHRNA7-FAM7A fusion protein [K04809]
* CACNA1B (134523861): voltage-dependent calcium channel N type alpha-1B [K04849]
* CACNA1C (134527060): voltage-dependent calcium channel L type alpha-1C [K04850]
* CACNA1D (134521653): voltage-dependent calcium channel L type alpha-1D [K04851]
* CACNA1E (134519989): voltage-dependent calcium channel R type alpha-1E [K04852]
* 134509549: voltage-dependent calcium channel L type alpha-1F [K04853]
* CACNA1G (134523530): voltage-dependent calcium channel T type alpha-1G [K04854]
* CACNA1H (134519133): voltage-dependent calcium channel T type alpha-1H [K04855]
* CACNA1I (134509860): voltage-dependent calcium channel T type alpha-1I [K04856]
* CACNA1S (134525474): voltage-dependent calcium channel L type alpha-1S [K04857]
* ITPR1 (134521711): inositol 1,4,5-triphosphate receptor type 1 [K04958]
* ITPR2 (134525955): inositol 1,4,5-triphosphate receptor type 2 [K04959]
* RYR2 (134512994): ryanodine receptor 2 [K04962]
* RYR3 (134515445): ryanodine receptor 3 [K04963]
* MCOLN1 (134507982): mucolipin 1 [K04992]
* MCOLN2 (134519916): mucolipin 2 [K04993]
* ERBB2 (134524354): (RefSeq) LOW QUALITY PROTEIN: receptor tyrosine-protein kinase erbB-2 [K05083; EC 2.7.10.1]
* ERBB3 (134526793): receptor tyrosine-protein kinase erbB-3 [K05084; EC 2.7.10.1]
* ERBB4 (134518120): receptor tyrosine-protein kinase erbB-4 [K05085; EC 2.7.10.1]
* PDGFRB (134521859): (RefSeq) platelet-derived growth factor receptor beta [K05089; EC 2.7.10.1]
* FGFR2 (134516934): (RefSeq) fibroblast growth factor receptor 2 isoform X1 [K05093; EC 2.7.10.1]
* FGFR3 (134516066): (RefSeq) fibroblast growth factor receptor 3 isoform X1 [K05094; EC 2.7.10.1]
* FGFR4 (134521800): (RefSeq) fibroblast growth factor receptor 4 isoform X1 [K05095; EC 2.7.10.1]
* FLT1 (134514287): FMS-like tyrosine kinase 1 [K05096; EC 2.7.10.1]
* 134520334: FMS-like tyrosine kinase 1 [K05096; EC 2.7.10.1]
* FLT4 (134521955): FMS-like tyrosine kinase 4 [K05097; EC 2.7.10.1]
* KDR (134516233): (RefSeq) vascular endothelial growth factor receptor 2 isoform X1 [K05098; EC 2.7.10.1]
* MET (134510212): proto-oncogene tyrosine-protein kinase Met [K05099; EC 2.7.10.1]
* MST1R (134521515): (RefSeq) macrophage-stimulating protein receptor isoform X1 [K05100; EC 2.7.10.1]
* NTRK3 (134520742): neurotrophic tyrosine kinase, receptor type 3 [K05101; EC 2.7.10.1]
* RET (134517391): proto-oncogene tyrosine-protein kinase Ret [K05126; EC 2.7.10.1]
* GRIN1 (134523917): glutamate receptor ionotropic, NMDA 1 isoform X1 [K05208]
* GRIN2A (134519349): glutamate receptor ionotropic, NMDA 2A isoform X1 [K05209]
* GRIN2B (134509922): glutamate receptor ionotropic, NMDA 2B [K05210]
* GRIN2C (134523421): glutamate receptor ionotropic, NMDA 2C [K05211]
* 134509638: glutamate receptor ionotropic, NMDA 2D [K05212]
* GRIN3A (134508728): glutamate receptor ionotropic, NMDA 3A isoform X1 [K05213]
* GRIN3B (134526479): glutamate receptor ionotropic, NMDA 3B [K05214]
* P2RX1 (134518483): P2X purinoceptor 1 [K05215]
* P2RX3 (134515482): LOW QUALITY PROTEIN: P2X purinoceptor 3 [K05217]
* P2RX4 (134522725): P2X purinoceptor 4 isoform X1 [K05218]
* P2RX5 (134518132): P2X purinoceptor 5 isoform X1 [K05219]
* P2RX7 (134523092): P2X purinoceptor 7 isoform X1 [K05220]
* P2RX6 (134523075): P2X purinoceptor 6 [K05221]
* VEGFA (134512896): vascular endothelial growth factor A [K05448]
* VEGFC (134516520): vascular endothelial growth factor C/D [K05449]
* VEGFD (134518890): vascular endothelial growth factor C/D [K05449]
* PDGFD (134513406): platelet derived growth factor C/D [K05450]
* PDGFC (134516641): platelet derived growth factor C/D [K05450]
* GDNF (134508754): glial cell derived neurotrophic factor [K05452]
* HGF (134510349): hepatocyte growth factor [K05460]
* DRD5 (134516036): D(1B) dopamine receptor [K05840]
* 134517797: dopamine receptor D5 [K05840]
* 134526574: dopamine receptor D5 [K05840]
* SLC8A1 (134512693): solute carrier family 8 (sodium/calcium exchanger) [K05849]
* SLC8A3 (134514668): solute carrier family 8 (sodium/calcium exchanger) [K05849]
* 134509522: P-type Ca2+ transporter type 2B [K05850; EC 7.2.2.10]
* ATP2B1 (134510039): P-type Ca2+ transporter type 2B [K05850; EC 7.2.2.10]
* ATP2B2 (134521690): P-type Ca2+ transporter type 2B [K05850; EC 7.2.2.10]
* ATP2B4 (134525717): P-type Ca2+ transporter type 2B [K05850; EC 7.2.2.10]
* PLN (134513276): phospholamban [K05852]
* ATP2A1 (134509386): P-type Ca2+ transporter type 2A [K05853; EC 7.2.2.10]
* ATP2A3 (134518256): P-type Ca2+ transporter type 2A [K05853; EC 7.2.2.10]
* ATP2A2 (134523089): P-type Ca2+ transporter type 2A [K05853; EC 7.2.2.10]
* PLCD1 (134511014): phosphatidylinositol phospholipase C, delta [K05857; EC 3.1.4.11]
* PLCD4 (134518211): phosphatidylinositol phospholipase C, delta [K05857; EC 3.1.4.11]
* PLCD3 (134524310): phosphatidylinositol phospholipase C, delta [K05857; EC 3.1.4.11]
* PLCB1 (134513993): phosphatidylinositol phospholipase C, beta [K05858; EC 3.1.4.11]
* PLCB4 (134513994): phosphatidylinositol phospholipase C, beta [K05858; EC 3.1.4.11]
* PLCB2 (134514681): phosphatidylinositol phospholipase C, beta [K05858; EC 3.1.4.11]
* PLCG2 (134515581): phosphatidylinositol phospholipase C, gamma-2 [K05859; EC 3.1.4.11]
* PLCE1 (134516927): phosphatidylinositol phospholipase C, epsilon [K05860; EC 3.1.4.11]
* PLCZ1 (134510192): phosphatidylinositol phospholipase C, zeta [K05861; EC 3.1.4.11]
* VDAC1 (134521981): voltage-dependent anion channel protein 1 [K05862]
* SLC25A4 (134516503): solute carrier family 25 (mitochondrial adenine nucleotide translocator), member 4/5/6/31 [K05863]
* SLC25A6 (134518221): solute carrier family 25 (mitochondrial adenine nucleotide translocator), member 4/5/6/31 [K05863]
* SLC25A5 (134520764): solute carrier family 25 (mitochondrial adenine nucleotide translocator), member 4/5/6/31 [K05863]
* TNNC1 (134521603): troponin C, slow skeletal and cardiac muscles [K05865]
* CAMK4 (134509024): calcium/calmodulin-dependent protein kinase IV [K05869; EC 2.7.11.17]
* 134526400: calcium/calmodulin-dependent protein kinase IV [K05869; EC 2.7.11.17]
* PTK2B (134513688): focal adhesion kinase 2 [K05871; EC 2.7.10.2]
* PPP3R1 (134512741): serine/threonine-protein phosphatase 2B regulatory subunit [K06268]
* PHKB (134515446): phosphorylase kinase alpha/beta subunit [K07190]
* PHKA2 (134519043): phosphorylase kinase alpha/beta subunit [K07190]
* PHKA1 (134520771): phosphorylase kinase alpha/beta subunit [K07190]
* ADCY1 (134511543): adenylate cyclase 1 [K08041; EC 4.6.1.1]
* ADCY2 (134511748): adenylate cyclase 2 [K08042; EC 4.6.1.1]
* ADCY3 (134513681): adenylate cyclase 3 [K08043; EC 4.6.1.1]
* ADCY7 (134515423): adenylate cyclase 7 [K08047; EC 4.6.1.1]
* ADCY8 (134512259): adenylate cyclase 8 [K08048; EC 4.6.1.1]
* ADCY9 (134519745): adenylate cyclase 9 [K08049; EC 4.6.1.1]
* TGFA (134526602): transforming growth factor, alpha [K08774]
* CAMK1D (134510378): calcium/calmodulin-dependent protein kinase I [K08794; EC 2.7.11.17]
* CAMK1 (134521367): calcium/calmodulin-dependent protein kinase I [K08794; EC 2.7.11.17]
* CAMK1G (134525621): calcium/calmodulin-dependent protein kinase I [K08794; EC 2.7.11.17]
* PPIF (134517759): peptidyl-prolyl isomerase F (cyclophilin D) [K09565; EC 5.2.1.8]
* TNNC2 (134522385): troponin C, skeletal muscle [K12042]
* NOS1 (134522685): nitric-oxide synthase, brain [K13240; EC 1.14.13.39]
* NOS2 (134518298): nitric-oxide synthase, inducible [K13241; EC 1.14.13.39]
* 134509400: nitric-oxide synthase, endothelial [K13242; EC 1.14.13.39]
* PDE1C (134511499): calcium/calmodulin-dependent 3',5'-cyclic nucleotide phosphodiesterase [K13755; EC 3.1.4.17]
* PDE1A (134518643): calcium/calmodulin-dependent 3',5'-cyclic nucleotide phosphodiesterase [K13755; EC 3.1.4.17]
* PDE1B (134526896): calcium/calmodulin-dependent 3',5'-cyclic nucleotide phosphodiesterase [K13755; EC 3.1.4.17]
* TPCN2 (134515033): two pore calcium channel protein 2 [K14077]
* VDAC2 (134516911): voltage-dependent anion channel protein 2 [K15040]
* VDAC3 (134526706): voltage-dependent anion channel protein 3 [K15041]
* 134523020: calcium release-activated calcium channel protein 1 [K16056]
* ORAI2 (134518479): calcium release-activated calcium channel protein 2 [K16057]
* STIM1 (134512759): stromal interaction molecule 1 [K16059]
* TPCN1 (134522801): two pore calcium channel protein 1 [K16896]
* NFATC2 (134522521): nuclear factor of activated T-cells, cytoplasmic 2 [K17332]
* NFATC3 (134515385): nuclear factor of activated T-cells, cytoplasmic 3 [K17333]
* PDGFB (134509849): platelet-derived growth factor subunit B [K17386]
* STIM2 (134516002): stromal interaction molecule 2 [K18196]
* FGF1 (134521973): fibroblast growth factor 1 [K18496]
* FGF2 (134515849): fibroblast growth factor 2 [K18497]
* PRKCB (134519818): classical protein kinase C beta type [K19662; EC 2.7.11.13]
* MCU (134516828): calcium uniporter protein, mitochondrial [K20858]
* FGF23 (134510015): fibroblast growth factor 23 [K22428]
* FGF19 (134514920): fibroblast growth factor 19 [K22603]
* SLN (134517375): sarcolipin [K22642]
* MST1 (134521602): hepatocyte growth factor-like protein [K23441]
* CASQ2 (134523152): calsequestrin 2 [K23445]
* TRDN (134513260): triadin [K23449]

This pathway is Calcium signaling pathway - Chroicocephalus ridibundus (black-headed gull).
KEGG pathway crid04020
Class: Environmental Information Processing > Signal transduction

Ca2+ that enters the cell from the outside is a principal source of signal Ca2+. Entry of Ca2+ is driven by the presence of a large electrochemical gradient across the plasma membrane. Cells use this external source of signal Ca2+ by activating various entry channels with widely different properties. The voltage-operated channels (VOCs) are found in excitable cells and generate the rapid Ca2+ fluxes that control fast cellular processes. There are many other Ca2+-entry channels, such as the receptor-operated channels (ROCs), for example the NMDA (N-methyl-D-aspartate) receptors (NMDARs) that respond to glutamate. There also are second-messenger-operated channels (SMOCs) and store-operated channels (SOCs). The other principal source of Ca2+ for signalling is the internal stores that are located primarily in the endoplasmic/sarcoplasmic reticulum (ER/SR), in which inositol-1,4,5-trisphosphate receptors (IP3Rs) or ryanodine receptors (RYRs) regulate the release of Ca2+. The principal activator of these channels is Ca2+ itself and this process of Ca2+-induced Ca2+ release is central to the mechanism of Ca2+ signalling. Various second messengers or modulators also control the release of Ca2+. IP3, which is generated by pathways using different isoforms of phospholipase C (PLCbeta, delta, epsilon, gamma and zeta), regulates the IP3Rs. Cyclic ADP-ribose (cADPR) releases Ca2+ via RYRs. Nicotinic acid adenine dinucleotide phosphate (NAADP) may activate a distinct Ca2+ release mechanism on separate acidic Ca2+ stores. Ca2+ release via the NAADP-sensitive mechanism may also feedback onto either RYRs or IP3Rs. cADPR and NAADP are generated by CD38. This enzyme might be sensitive to the cellular metabolism, as ATP and NADH inhibit it. The influx of Ca2+ from the environment or release from internal stores causes a very rapid and dramatic increase in cytoplasmic calcium concentration, which has been widely exploited for signal transduction. Some proteins, such as troponin C (TnC) involved in muscle contraction, directly bind to and sense Ca2+. However, in other cases Ca2+ is sensed through intermediate calcium sensors such as calmodulin (CALM).
